Pathway: Bacterial secretion system - Burkholderia arboris
KEGG pathway bari03070
Organism: Burkholderia arboris (Prokaryotes > Bacteria > Betaproteobacteria > Burkholderia)
Projected from a reference pathway through KEGG orthologs, so not all of it need apply to this organism.
Class: Environmental Information Processing > Membrane transport

Gram-negative bacteria secrete a wide range of proteins whose functions include biogenesis of organelles, such as pilli and flagella, nutrient acquisition, virulence, and efflux of drugs and other toxins. Six distinct secretion systems have been shown to mediate protein export through the inner and outer membranes of Gram-negative bacteria. These pathways are highly conserved throughout the Gram-negative bacterial species. In Gram-positive bacteria, secreted proteins are commonly translocated across the single membrane by the Sec pathway or the two-arginine (Tat) pathway.

## Genes
- NLX30_27885: TolC family protein [K12340]
- NLX30_32045: TolC family protein [K12340]
- sctC (NLX30_27080): type III secretion system outer membrane ring subunit SctC [K03219]
- sctC (NLX30_36710): type III secretion system outer membrane ring subunit SctC [K03219]
- sctJ (NLX30_27100): type III secretion inner membrane ring lipoprotein SctJ [K03222]
- sctJ (NLX30_36675): type III secretion inner membrane ring lipoprotein SctJ [K03222]
- sctR (NLX30_27150): type III secretion system export apparatus subunit SctR [K03226]
- sctR (NLX30_36640): type III secretion system export apparatus subunit SctR [K03226]
- sctS (NLX30_27075): type III secretion system export apparatus subunit SctS [K03227]
- sctS (NLX30_36635): type III secretion system export apparatus subunit SctS [K03227]
- sctT (NLX30_27125): type III secretion system export apparatus subunit SctT [K03228]
- sctT (NLX30_36700): type III secretion system export apparatus subunit SctT [K03228]
- NLX30_27130: EscU/YscU/HrcU family type III secretion system export apparatus switch protein [K03229]
- sctU (NLX30_36660): type III secretion system export apparatus subunit SctU [K03229]
- sctV (NLX30_27070): type III secretion system export apparatus subunit SctV [K03230]
- sctV (NLX30_36655): type III secretion system export apparatus subunit SctV [K03230]
- sctN (NLX30_27115): type III secretion system ATPase SctN [K03224; EC 7.4.2.8]
- sctN (NLX30_36690): type III secretion system ATPase SctN [K03224; EC 7.4.2.8]
- sctQ (NLX30_27155): type III secretion system cytoplasmic ring protein SctQ [K03225]
- sctQ (NLX30_36645): type III secretion system cytoplasmic ring protein SctQ [K03225]
- sctL (NLX30_27110): type III secretion system stator protein SctL [K03223]
- sctL (NLX30_36685): type III secretion system stator protein SctL [K03223]
- gspD (NLX30_00325): type II secretion system secretin GspD [K02453]
- NLX30_00310: type II secretion system protein N [K02452]
- NLX30_27980: general secretion pathway protein GspC [K02452]
- gspF (NLX30_00315): type II secretion system inner membrane protein GspF [K02455]
- gspF (NLX30_27975): type II secretion system inner membrane protein GspF [K02455]
- gspG (NLX30_00305): type II secretion system major pseudopilin GspG [K02456]
- gspG (NLX30_27985): type II secretion system major pseudopilin GspG [K02456]
- NLX30_00300: GspH/FimT family pseudopilin [K02457]
- NLX30_27990: GspH/FimT family pseudopilin [K02457]
- gspI (NLX30_00295): type II secretion system minor pseudopilin GspI [K02458]
- gspI (NLX30_27935): type II secretion system minor pseudopilin GspI [K02458]
- NLX30_00290: prepilin-type N-terminal cleavage/methylation domain-containing protein [K02459]
- NLX30_27940: prepilin-type N-terminal cleavage/methylation domain-containing protein [K02459]
- gspK (NLX30_00285): type II secretion system minor pseudopilin GspK [K02460]
- gspK (NLX30_28035): type II secretion system minor pseudopilin GspK [K02460]
- gspL (NLX30_00280): type II secretion system protein GspL [K02461]
- gspL (NLX30_27995): type II secretion system protein GspL [K02461]
- NLX30_00275: type II secretion system protein M [K02462]
- NLX30_28000: type II secretion system protein M [K02462]
- gspE (NLX30_00320): type II secretion system ATPase GspE [K02454; EC 7.4.2.8]
- secD (NLX30_03475): protein translocase subunit SecD [K03072]
- secF (NLX30_03470): protein translocase subunit SecF [K03074]
- secE (NLX30_01510): preprotein translocase subunit SecE [K03073]
- secG (NLX30_13205): preprotein translocase subunit SecG [K03075]
- secY (NLX30_01680): preprotein translocase subunit SecY [K03076]
- yajC (NLX30_03480): preprotein translocase subunit YajC [K03210]
- yidC (NLX30_18245): membrane protein insertase YidC [K03217]
- secA (NLX30_02700): preprotein translocase subunit SecA [K03070; EC 7.4.2.8]
- ftsY (NLX30_16250): signal recognition particle-docking protein FtsY [K03110]
- secB (NLX30_16495): protein-export chaperone SecB [K03071]
- ffh (NLX30_02810): signal recognition particle protein [K03106; EC 3.6.5.4]
- tatA (NLX30_02030): Sec-independent protein translocase subunit TatA [K03116]
- tatB (NLX30_02035): Sec-independent protein translocase protein TatB [K03117]
- tatC (NLX30_02040): twin-arginine translocase subunit TatC [K03118]
- NLX30_27145: lytic transglycosylase domain-containing protein [K03194]
- NLX30_12835: type VI secretion system Vgr family protein [K11904]
- tssI (NLX30_14145): type VI secretion system tip protein TssI/VgrG [K11904]
- NLX30_23055: type VI secretion system Vgr family protein [K11904]
- NLX30_29480: type VI secretion system Vgr family protein [K11904]
- tssI (NLX30_31035): type VI secretion system tip protein TssI/VgrG [K11904]
- NLX30_34225: type VI secretion system Vgr family protein [K11904]
- NLX30_02225: type VI secretion system tube protein Hcp [K11903]
- tssJ (NLX30_02205): type VI secretion system lipoprotein TssJ [K11906]
- tssJ (NLX30_30785): type VI secretion system lipoprotein TssJ [K11906]
- tssM (NLX30_02265): type VI secretion system membrane subunit TssM [K11891]
- tssM (NLX30_30770): type VI secretion system membrane subunit TssM [K11891]
- icmH (NLX30_02195): type IVB secretion system protein IcmH/DotU [K11892]
- NLX30_30775: DotU family type VI secretion system protein [K11892]
- tssH (NLX30_02245): type VI secretion system ATPase TssH [K11907]
- tssH (NLX30_30720): type VI secretion system ATPase TssH [K11907]

## Compounds on the reference map, across all species
ATP
